Organism: Chenopodium quinoa
Source: MapMan bin assignment (MapMan store resource 546)

Genes assigned to this bin (2):
- aur62024005-ra
- aur62036394-ra

MapMan bin: Lipid metabolism > fatty acid metabolism > fatty acid degradation > glyoxylate cycle > citrate synthase
Identifier: 5.1.9.6.1
Parent bin: Lipid metabolism > fatty acid metabolism > fatty acid degradation > glyoxylate cycle
